sucrose degradation IV (sucrose phosphorylase) in Pylaiella littoralis
Subsystem of 16bestgem Pylaiella littoralis, a genome-scale metabolic model of Pylaiella littoralis. It holds 3 reactions and 16 genes.

reaction | equation | compartment | EC | gene rule | PMID
FRUCTOKINASE-RXN: ATP:D-fructose 6-phosphotransferase | β-D-fructofuranose + ATP -> H+ + β-D-fructofuranose 6-phosphate + ADP | cytosol | - | (P_littoralis_Contig57_54_1) or (P_littoralis_Contig30_113_1) or (P_littoralis_Contig21_196_1) or (P_littoralis_Contig54_106_1) | -
PGLUCISOM-RXN: beta-D-Glucose 6-phosphate ketol-isomerase | α-D-glucose 6-phosphate <-> β-D-fructofuranose 6-phosphate | cytosol | - | (P_littoralis_Contig174_29_6) or (P_littoralis_Contig515_18_7) or (P_littoralis_Contig512_3_1) or (P_littoralis_Contig512_3_1 and P_littoralis_Contig515_18_7) or (P_littoralis_Contig605_1_3 and P_littoralis_Contig31_4_1) | -
PHOSPHOGLUCMUT-RXN: alpha-D-Glucose 1-phosphate 1,6-phosphomutase | α-D-glucopyranose 1-phosphate <-> D-glucopyranose 6-phosphate | cytosol | - | (P_littoralis_Contig994_13_1 and P_littoralis_Contig15_25_1) or (P_littoralis_Contig605_1_3) or (P_littoralis_Contig161_61_1) or (P_littoralis_Contig449_27_1) or (P_littoralis_Contig10_144_2) or (P_littoralis_Contig605_1_3 and P_littoralis_Contig31_4_1) or (P_littoralis_Contig186_115_1) or (P_littoralis_Contig31_4_1) or (P_littoralis_Contig154_103_1) | -